Nitrogen metabolism in Oesophagostomum dentatum

Class: Energy metabolism. Proteins placed by automatic annotation (unreviewed entries).

Member: glutamate synthase (NADH) (EC 1.4.1.14). Genes: OESDEN_02920 (A0A0B1TM04)
  2 L-glutamate + NAD(+) = L-glutamine + 2-oxoglutarate + NADH + H(+) [RHEA:13753]
